Organism: Rattus norvegicus (translated from human by orthology)
Evidence: text mining, prediction, high-throughput screens or automatic expansion of pathway diagrams; not curated as such by hand

Text-mined or predicted regulation:
Transcription factors without a cited paper, each regulates transcription of [this gene product]: A0A8I5ZMQ8, Egr1, Esr1, Hnf4a [PAZAR, DoRothEA confidence D]

Target: A6K8F1
Identifier: A6K8F1